Pathway: Folate transport and metabolism - Cruoricaptor ignavus
KEGG pathway civ04981
Organism: Cruoricaptor ignavus (Prokaryotes > Bacteria > Bacteroidota > Cruoricaptor)
Derived from the reference map by orthology, which does not show that the pathway is active here.
Only part of this genome's gene assignments is listed here.
Class: Organismal Systems > Digestive system

Genes:
IMZ16_04280: dihydrofolate reductase [K00287; EC 1.5.1.3]
metH (IMZ16_05030): methionine synthase [K00548; EC 2.1.1.13]
IMZ16_05035: homocysteine S-methyltransferase family protein [K00548; EC 2.1.1.13]
IMZ16_09960: thymidylate synthase [K00560; EC 2.1.1.45]
IMZ16_09035: serine hydroxymethyltransferase [K00600; EC 2.1.2.1]
IMZ16_05495: 5-formyltetrahydrofolate cyclo-ligase [K01934; EC 6.3.3.2]
